Urea degradation in Pseudideonella sakaiensis

Class: Nitrogen metabolism. Proteins placed by automatic annotation (unreviewed entries).

Sub-pathway: CO(2) and NH(3) from urea (urease route)
Step 1 of 1: urease (EC 3.5.1.5). Genes: ureA (ISF6_4739, A0A0K8P6P1), ureC (ISF6_4737, A0A0K8P6Y0), ureB (ISF6_4738, A0A0K8P7V8)
  urea + 2 H2O + H(+) = hydrogencarbonate + 2 NH4(+) [RHEA:20557]
